A KEGG organism pathway
Organism: Cupriavidus malaysiensis (Prokaryotes > Bacteria > Betaproteobacteria > Cupriavidus)
Genes are placed on KEGG's reference pathway by orthology. The organism may not use every step.
Only part of this genome's gene assignments is listed here.

Reactions
* L-Tyrosine <=> 3-(4-Hydroxyphenyl)pyruvate. L-Tyrosine + 2-Oxoglutarate <=> 3-(4-Hydroxyphenyl)pyruvate + L-Glutamate (R00734, EC 2.6.1.1, 2.6.1.57, 2.6.1.9). Catalysed by aspartate aminotransferase: BKK80_05040, BKK80_11335, BKK80_27120; histidinol-phosphate aminotransferase: BKK80_06355, BKK80_19380; aromatic-amino-acid transaminase: BKK80_07905, BKK80_24260.
* Prephenate => 3-(4-Hydroxyphenyl)pyruvate. Prephenate + NAD+ <=> 3-(4-Hydroxyphenyl)pyruvate + CO2 + NADH + H+ (R01728, EC 1.3.1.12). Catalysed by prephenate dehydrogenase: BKK80_06360.

Name of this pathway: Novobiocin biosynthesis - Cupriavidus malaysiensis
KEGG pathway cup00401
Class: Metabolism > Biosynthesis of other secondary metabolites
